L-cysteine biosynthesis in Haloferax profundi

Class: Amino-acid biosynthesis. Proteins placed by automatic annotation (unreviewed entries).

Other members. Genes: AUR66_08065 (A0A0W1SVB8)
